KDO(2)-lipid A biosynthesis in Chitinasiproducens palmae

Class: Glycolipid biosynthesis. Proteins placed by automatic annotation (unreviewed entries).

Other members. Genes: acpP (SAMN05216551_11480, A0A1H2PUU1)
